Protein biosynthesis > organelle machinery > plastidial ribosome > small ribosomal subunit proteome > component psRPS2
Aegilops tauschii, MapMan bin assignment (PLAZA 5.0)

Identifier: 17.7.2.2.2
Parent bin: Protein biosynthesis > organelle machinery > plastidial ribosome > small ribosomal subunit proteome

Genes assigned to this bin (1):
- AET5Gv20208700
